# Protein modification > phosphorylation > protein serine/threonine phosphatase superfamily > PPP Fe-Zn-dependent phosphatase families > PP2A-class  phosphatase complexes > regulatory component B

Organism: Oryza alta
Source: MapMan bin assignment (PLAZA 5.0)

Genes assigned to this bin (8):
GWHGAZTO003674 GWHGAZTO017247 GWHGAZTO019520 GWHGAZTO039334 GWHGAZTO056051 GWHGAZTO068969 GWHGAZTO071191 GWHGAZTO088055

Identifier: 18.4.25.1.2.2
Parent bin: Protein modification > phosphorylation > protein serine/threonine phosphatase superfamily > PPP Fe-Zn-dependent phosphatase families > PP2A-class  phosphatase complexes
